Polypeptide chain elongation in Comamonas flocculans

Class: Protein biosynthesis. Proteins placed by automatic annotation (unreviewed entries).

Other members. Genes: efp (FOZ74_12515, A0A5B8S0F5)
